Protein modification > phosphorylation > protein dual-specifity phosphatase families
Chenopodium quinoa, MapMan bin assignment (PLAZA 5.0)

Identifier: 18.4.27
Parent bin: Protein modification > phosphorylation
Child terms with annotated genes: Protein modification > phosphorylation > protein dual-specifity phosphatase families > MAP-kinase phosphatase (10)

Protein modification > phosphorylation > protein dual-specifity phosphatase families > MAP-kinase phosphatase (10):
- AUR62030097
- AUR62030304
- AUR62034771
- AUR62035948
- AUR62038211
- LOC110684001 (dual specificity protein phosphatase PHS1-like)
- LOC110701942 (protein-tyrosine-phosphatase IBR5-like)
- LOC110709771 (protein-tyrosine-phosphatase MKP1-like)
- LOC110711712 (dual specificity protein phosphatase 12-like)
- LOC110712572 (protein-tyrosine-phosphatase MKP1-like)
